Pathway: Pantothenate and CoA biosynthesis - Tetragenococcus halophilus NBRC 12172
KEGG pathway thl00770
Organism: Tetragenococcus halophilus NBRC 12172 (Prokaryotes > Bacteria > Bacilli > Tetragenococcus)
Genes are placed on KEGG's reference pathway by orthology. The organism may not use every step.
Class: Metabolism > Metabolism of cofactors and vitamins

## Coenzyme A biosynthesis, pantothenate => CoA (module M00120, complete in this genome)
1) Pantothenate => D-4'-Phosphopantothenate. ATP + Pantothenate <=> ADP + D-4'-Phosphopantothenate (R03018, EC 2.7.1.33). Catalysed by type I pantothenate kinase: coaA (TEH_23050).
2) D-4'-Phosphopantothenate => (R)-4'-Phosphopantothenoyl-L-cysteine. CTP + D-4'-Phosphopantothenate + L-Cysteine <=> CMP + Diphosphate + (R)-4'-Phosphopantothenoyl-L-cysteine (R04231, EC 6.3.2.5). Catalysed by phosphopantothenate---cysteine ligase (CTP): coaB (TEH_18770).
3) (R)-4'-Phosphopantothenoyl-L-cysteine => Pantetheine 4'-phosphate. (R)-4'-Phosphopantothenoyl-L-cysteine <=> Pantetheine 4'-phosphate + CO2 (R03269, EC 4.1.1.36). Catalysed by phosphopantothenoylcysteine decarboxylase: coaC (TEH_18780).
4) Pantetheine 4'-phosphate <=> Dephospho-CoA. ATP + Pantetheine 4'-phosphate <=> Diphosphate + Dephospho-CoA (R03035, EC 2.7.7.3). Catalysed by pantetheine-phosphate adenylyltransferase: coaD (TEH_15150).
5) Dephospho-CoA => CoA. ATP + Dephospho-CoA <=> ADP + CoA (R00130, EC 2.7.1.24). Catalysed by dephospho-CoA kinase: coaE (TEH_15030).

## Further reactions
  2-Dehydropantoate <=> (R)-Pantoate. (R)-Pantoate + NADP+ <=> 2-Dehydropantoate + NADPH + H+ (R02472, EC 1.1.1.169). Catalysed by 2-dehydropantoate 2-reductase: TEH_15810, TEH_10400.
  L-Valine <=> 3-Methyl-2-oxobutanoic acid. L-Valine + 2-Oxoglutarate <=> 3-Methyl-2-oxobutanoic acid + L-Glutamate (R01214, EC 2.6.1.42). Catalysed by branched-chain amino acid aminotransferase: ilvE (TEH_05710).
  3-Aminopropanal => beta-Alanine. 3-Aminopropanal + NAD+ + H2O <=> beta-Alanine + NADH + H+ (R00904, EC 1.2.1.3). Catalysed by aldehyde dehydrogenase (NAD+): TEH_14240.
  CoA + Apo-[acyl-carrier protein] => Acyl-carrier protein + Adenosine 3',5'-bisphosphate. CoA + Apo-[acyl-carrier protein] <=> Adenosine 3',5'-bisphosphate + Acyl-carrier protein (R01625, EC 2.7.8.7). Catalysed by holo-[acyl-carrier protein] synthase: acpS (TEH_02020).
  5,6-Dihydrouracil => 3-Ureidopropionate. 5,6-Dihydrouracil + H2O <=> 3-Ureidopropionate (R02269, EC 3.5.2.2). Catalysed by dihydropyrimidinase: dht (TEH_06290).
  Pantetheine => Pantetheine 4'-phosphate. ATP + Pantetheine <=> ADP + Pantetheine 4'-phosphate (R02971, EC 2.7.1.33). Catalysed by type I pantothenate kinase: coaA.
  N-((R)-Pantothenoyl)-L-cysteine => (R)-4'-Phosphopantothenoyl-L-cysteine. ATP + N-((R)-Pantothenoyl)-L-cysteine <=> ADP + (R)-4'-Phosphopantothenoyl-L-cysteine (R04391, EC 2.7.1.33). Catalysed by type I pantothenate kinase: coaA.

## Modules complete in this genome
  Coenzyme A biosynthesis, pantothenate => CoA (M00120)
